Tyrosine metabolism in Helicobacter hepaticus ATCC 51449
Subsystem of AGORA2 Helicobacter hepaticus ATCC 51449, a genome-scale metabolic model of Helicobacter hepaticus ATCC 51449, version 2.01. It holds 3 reactions and 4 genes.
Reactions are grouped by the subsystem they have in other AGORA2 strains.

1. prephenate dehydrogenase (PPND), EC 1.3.1.12
   NAD+ + Prephenate → 3-(4-hydroxyphenyl)pyruvate + CO2 + NADH  (cytoplasm)
   Genes: HH_RS04900

2. Tyrosine Transaminase (TYRTA), EC 2.6.1.1, 2.6.1.5, 2.6.1.57, 2.6.1.9
   2-Oxoglutarate + L-tyrosine ⇌ 3-(4-hydroxyphenyl)pyruvate + L-glutamate  (cytoplasm)
   Genes: HH_RS08445 or HH_RS08080 or (HH_RS03040 and HH_RS03040)

3. PrephenateNADP+ oxidoreductase(decarboxylating) (PPND2), EC 1.3.1.13
   NADP+ + Prephenate → 3-(4-hydroxyphenyl)pyruvate + CO2 + NADPH  (cytoplasm)
   Genes: HH_RS04900